Propanoyl-CoA degradation in Hyphomicrobium nitrativorans NL23

Class: Metabolic intermediate metabolism. Proteins placed by automatic annotation (unreviewed entries).

Sub-pathway: succinyl-CoA from propanoyl-CoA
Step 1 of 3: propionyl-CoA carboxylase (EC 6.4.1.3). Genes: W911_08695 (V5SES0)
  propanoyl-CoA + hydrogencarbonate + ATP = (S)-methylmalonyl-CoA + ADP + phosphate + H(+) [RHEA:23720]
